Glyoxylate cycle in Calocera viscosa TUFC12733

Class: Carbohydrate metabolism. Proteins placed by automatic annotation (unreviewed entries).

Sub-pathway: (S)-malate from isocitrate
Step 2 of 2: malate synthase (EC 2.3.3.9). Genes: CALVIDRAFT_561971 (A0A167P881)
  glyoxylate + acetyl-CoA + H2O = (S)-malate + CoA + H(+) [RHEA:18181]
